EMBL GEMs Ruania albidiflava DSM 18029: Amino Acid Metabolism
Organism: Ruania albidiflava DSM 18029
4 reactions and 6 genes.
The model file names no subsystems; reactions are grouped by the subsystem or pathway that their identifiers have in BiGG, VMH, KEGG or MetaCyc, so a group may be only a fragment of its pathway.

1. L-alanine dehydrogenase, EC 1.4.1.1
   L-Alanine + H2O + NAD+ -> H+ + NADH + Ammonium + Pyruvate  (cytosol)
   Genes: WP_022918929.1

2. Pyridoxal-5-phosphate synthase
   Glyceraldehyde 3-phosphate + L-Glutamine + Alpha-D-Ribose 5-phosphate -> L-Glutamate + H+ + 3 H2O + Phosphate + Pyridoxal 5'-phosphate  (cytosol)
   Genes: WP_084480458.1 and WP_084480460.1

3. Ornithine transacetylase, EC 2.3.1.35
   N2-Acetyl-L-ornithine + L-Glutamate <-> N-Acetyl-L-glutamate + Ornithine  (cytosol)
   Genes: WP_022917647.1 or WP_022919393.1

4. PUTA3, EC 1.2.1.88
   L-Glutamate 5-semialdehyde + H2O + NAD+ -> L-Glutamate + 2 H+ + NADH  (cytosol)
   Genes: WP_022919297.1

Genes: WP_022918929.1, WP_022917647.1, WP_022919393.1, WP_084480458.1, WP_084480460.1, WP_022919297.1